Pathway: Arginine and proline metabolism - Hirundo rustica (Barn swallow)
KEGG pathway hrt00330
Organism: Hirundo rustica (Barn swallow) (Eukaryotes > Animals > Birds > Passeriformes)
The steps and any description are KEGG's general ones. This genome's genes are matched to them by orthology.
Class: Metabolism > Amino acid metabolism

[Proline metabolism (module M00972, complete in this genome)]
(1) L-Ornithine <=> L-Glutamate 5-semialdehyde. L-Ornithine + 2-Oxoglutarate <=> L-Glutamate 5-semialdehyde + L-Glutamate (R00667, EC 2.6.1.13). Catalysed by ornithine--oxo-acid transaminase: OAT (120755757).
(2) L-Glutamate 5-semialdehyde <=> (S)-1-Pyrroline-5-carboxylate. L-Glutamate 5-semialdehyde <=> (S)-1-Pyrroline-5-carboxylate + H2O (R03314). Non-enzymatic.
(3) (S)-1-Pyrroline-5-carboxylate <=> L-Proline. L-Proline + NAD+ <=> (S)-1-Pyrroline-5-carboxylate + NADH + H+ (R01248, EC 1.5.1.2). Catalysed by pyrroline-5-carboxylate reductase: PYCR3 (120753659), PYCR1 (120760851). Alternatively: L-Proline + NADP+ <=> (S)-1-Pyrroline-5-carboxylate + NADPH + H+ (R01251, EC 1.5.1.2). Catalysed by pyrroline-5-carboxylate reductase: PYCR3, PYCR1.
(4) L-Proline => (S)-1-Pyrroline-5-carboxylate. L-Proline + Quinone <=> (S)-1-Pyrroline-5-carboxylate + Hydroquinone (R01253, EC 1.5.5.2). Catalysed by proline dehydrogenase: PRODH (120760568).

[Creatine pathway (module M00047, complete in this genome)]
(1) L-Arginine <=> Guanidinoacetate. L-Arginine + Glycine <=> L-Ornithine + Guanidinoacetate (R00565, EC 2.1.4.1). Catalysed by glycine amidinotransferase: GATM (120758668).
(2) Guanidinoacetate => Creatine. S-Adenosyl-L-methionine + Guanidinoacetate <=> S-Adenosyl-L-homocysteine + Creatine (R01883, EC 2.1.1.2). Catalysed by guanidinoacetate N-methyltransferase: GAMT (120763487).
(3) Creatine => Phosphocreatine. ATP + Creatine <=> ADP + Phosphocreatine (R01881, EC 2.7.3.2). Catalysed by creatine kinase: CKB (120754009), CKMT1A (120758526), 120764846, CKMT2 (120765118).
(4) Phosphocreatine => Creatinine. Phosphocreatine <=> Creatinine + Orthophosphate (R07420). Non-enzymatic.

[Proline biosynthesis, glutamate => proline (module M00015, complete in this genome)]
(1) L-Glutamate => L-Glutamyl 5-phosphate. ATP + L-Glutamate <=> ADP + L-Glutamyl 5-phosphate (R00239, EC 2.7.2.11). Catalysed by delta-1-pyrroline-5-carboxylate synthetase: ALDH18A1 (120755545).
(2) L-Glutamyl 5-phosphate => L-Glutamate 5-semialdehyde. L-Glutamate 5-semialdehyde + Orthophosphate + NADP+ <=> L-Glutamyl 5-phosphate + NADPH + H+ (R03313, EC 1.2.1.41). Catalysed by delta-1-pyrroline-5-carboxylate synthetase: ALDH18A1.
(3) L-Glutamate 5-semialdehyde <=> (S)-1-Pyrroline-5-carboxylate. L-Glutamate 5-semialdehyde <=> (S)-1-Pyrroline-5-carboxylate + H2O (R03314). Non-enzymatic.
(4) (S)-1-Pyrroline-5-carboxylate <=> L-Proline. Reaction R01251 (PYCR3, PYCR1), as in step 3 of module M00972.

[Polyamine biosynthesis, arginine => ornithine => putrescine (module M00134, complete in this genome)]
(1) L-Arginine => L-Ornithine. L-Arginine + H2O <=> L-Ornithine + Urea (R00551, EC 3.5.3.1). Catalysed by arginase: ARG2 (120753898).
(2) L-Ornithine => Putrescine. L-Ornithine <=> Putrescine + CO2 (R00670, EC 4.1.1.17). Catalysed by ornithine decarboxylase: ODC1 (120750526).

[GABA biosynthesis, eukaryotes, putrescine => GABA (module M00135, complete in this genome)]
(1) Putrescine => N-Acetylputrescine. Reaction R01156. No gene is listed for this step.
(2) N-Acetylputrescine => N4-Acetylaminobutanal. N-Acetylputrescine + H2O + Oxygen <=> N4-Acetylaminobutanal + Ammonia + Hydrogen peroxide (R04025, EC 1.4.3.4). Catalysed by monoamine oxidase: 120748542, 120749037.
(3) N4-Acetylaminobutanal => 4-Acetamidobutanoate. N4-Acetylaminobutanal + NAD+ + H2O <=> 4-Acetamidobutanoate + NADH + H+ (R05050, EC 1.2.1.3). Catalysed by aldehyde dehydrogenase (NAD+): 120747722, ALDH16A1 (120747732), ALDH2 (120760458), 120761267, 120761366; aldehyde dehydrogenase family 9 member A1: ALDH9A1 (120756289); aldehyde dehydrogenase family 7 member A1: ALDH7A1 (120765812).
(4) 4-Acetamidobutanoate => 4-Aminobutanoate. Reaction R01987. No gene is listed for this step.

[Polyamine biosynthesis, arginine => agmatine => putrescine => spermidine (module M00133, partly present)]
(1) L-Arginine => Agmatine. Reaction R00566. No gene is listed for this step.
(2) Agmatine => Putrescine. Reaction R01157. No gene is listed for this step.
(3) New starting compound: S-Adenosyl-L-methionine => S-Adenosylmethioninamine. S-Adenosyl-L-methionine + H+ <=> S-Adenosylmethioninamine + CO2 (R00178, EC 4.1.1.50). Catalysed by S-adenosylmethionine decarboxylase: AMD1 (120750220).
(4) S-Adenosylmethioninamine + Putrescine => Spermidine. S-Adenosylmethioninamine + Putrescine <=> 5'-Methylthioadenosine + Spermidine (R01920, EC 2.5.1.16). Catalysed by spermidine synthase: SRM (120762245).

[Further reactions]
* L-Glutamate 5-semialdehyde => L-Glutamate. L-Glutamate 5-semialdehyde + NADP+ + H2O <=> L-Glutamate + NADPH + H+ (R13148, EC 1.2.1.88). Catalysed by 1-pyrroline-5-carboxylate dehydrogenase: ALDH4A1 (120747985).
* L-Arginine => N(omega)-Hydroxyarginine. L-Arginine + Oxygen + NADPH + H+ <=> N(omega)-Hydroxyarginine + NADP+ + H2O (R00558, EC 1.14.13.39). Catalysed by nitric-oxide synthase, brain: NOS1 (120760593); nitric-oxide synthase, inducible: NOS2 (120761199).
* N(omega)-Hydroxyarginine => Nitric oxide. NADPH + 2 N(omega)-Hydroxyarginine + 2 Oxygen + H+ <=> NADP+ + 2 Nitric oxide + 2 L-Citrulline + 2 H2O (R00111, EC 1.14.13.39). Catalysed by nitric-oxide synthase, brain: NOS1; nitric-oxide synthase, inducible: NOS2.
* 4-Guanidinobutanoate <=> 4-Aminobutanoate. 4-Guanidinobutanoate + H2O <=> 4-Aminobutanoate + Urea (R01990, EC 3.5.3.7). Catalysed by taurocyamine/4-guanidinobutanoate/3-guanidinopropanoate hydrolase: AGMAT (120762330).
* 4-Aminobutanoate => 4-Guanidinobutanoate. L-Arginine + 4-Aminobutanoate <=> L-Ornithine + 4-Guanidinobutanoate (R01989, EC 2.1.4.1). Catalysed by glycine amidinotransferase: GATM.
* 4-Aminobutanoate <=> Homocarnosine. ATP + L-Histidine + 4-Aminobutanoate <=> ADP + Orthophosphate + Homocarnosine (R01991, EC 6.3.2.11). Catalysed by carnosine synthase: CARNS1 (120754252).
* 4-Aminobutanoate => Homocarnosine. Homocarnosine + H2O <=> 4-Aminobutanoate + L-Histidine (R01992, EC 3.4.13.18, 3.4.13.20). Catalysed by beta-Ala-His dipeptidase: CNDP1 (120754069); cytosolic nonspecific dipeptidase: CNDP2 (120754188).
* 4-Aminobutyraldehyde => 4-Aminobutanoate. 4-Aminobutyraldehyde + NADP+ + H2O <=> 4-Aminobutanoate + NADPH + H+ (R01986, EC 1.2.1.3). Catalysed by aldehyde dehydrogenase (NAD+): 120747722, ALDH16A1, ALDH2, 120761267, 120761366; aldehyde dehydrogenase family 9 member A1: ALDH9A1; aldehyde dehydrogenase family 7 member A1: ALDH7A1.
* 4-Aminobutyraldehyde => 4-Aminobutanoate. 4-Aminobutyraldehyde + NAD+ + H2O <=> 4-Aminobutanoate + NADH + H+ (R02549, EC 1.2.1.3). Catalysed by aldehyde dehydrogenase (NAD+): 120747722, ALDH16A1, ALDH2, 120761267, 120761366; aldehyde dehydrogenase family 9 member A1: ALDH9A1; aldehyde dehydrogenase family 7 member A1: ALDH7A1.
* Putrescine => N-Acetylputrescine. Acetyl-CoA + Putrescine <=> CoA + N-Acetylputrescine (R01154, EC 2.3.1.57). Catalysed by diamine N-acetyltransferase: SAT1 (120748718).
* S-Adenosylmethioninamine + Spermidine => Spermine. S-Adenosylmethioninamine + Spermidine <=> 5'-Methylthioadenosine + Spermine (R02869, EC 2.5.1.22). Catalysed by spermine synthase: SMS (120748767).
* Spermine => Spermidine. Spermine + Oxygen + H2O <=> Spermidine + 3-Aminopropanal + Hydrogen peroxide (R09076, EC 1.5.3.16). Catalysed by spermine oxidase: SMOX (120753012).
* L-Glutamate 5-semialdehyde => L-Glutamate. L-Glutamate 5-semialdehyde + NAD+ + H2O <=> L-Glutamate + NADH + H+ (R00245, EC 1.2.1.88). Catalysed by 1-pyrroline-5-carboxylate dehydrogenase: ALDH4A1.
* (S)-1-Pyrroline-5-carboxylate => L-Glutamate. (S)-1-Pyrroline-5-carboxylate + NAD+ + 2 H2O <=> L-Glutamate + NADH + H+ (R00707, EC 1.2.1.88). Catalysed by 1-pyrroline-5-carboxylate dehydrogenase: ALDH4A1.
* L-Proline => Hydroxyproline. L-Proline + 2-Oxoglutarate + Oxygen <=> Hydroxyproline + Succinate + CO2 (R01252, EC 1.14.11.2). Catalysed by prolyl 4-hydroxylase: P4HA1 (120756091), P4HA2 (120759217), P4HA3 (120765397).
* L-1-Pyrroline-3-hydroxy-5-carboxylate => Hydroxyproline. Hydroxyproline + NAD+ <=> L-1-Pyrroline-3-hydroxy-5-carboxylate + NADH + H+ (R03291, EC 1.5.1.2). Catalysed by pyrroline-5-carboxylate reductase: PYCR3, PYCR1.
* L-1-Pyrroline-3-hydroxy-5-carboxylate => Hydroxyproline. Hydroxyproline + NADP+ <=> L-1-Pyrroline-3-hydroxy-5-carboxylate + NADPH + H+ (R03293, EC 1.5.1.2). Catalysed by pyrroline-5-carboxylate reductase: PYCR3, PYCR1.
* L-4-Hydroxyglutamate semialdehyde => L-erythro-4-Hydroxyglutamate. L-erythro-4-Hydroxyglutamate + NADH + H+ <=> L-4-Hydroxyglutamate semialdehyde + NAD+ + H2O (R05051, EC 1.2.1.88). Catalysed by 1-pyrroline-5-carboxylate dehydrogenase: ALDH4A1.
* L-erythro-4-Hydroxyglutamate => (4R)-4-Hydroxy-2-oxoglutarate. L-erythro-4-Hydroxyglutamate + 2-Oxoglutarate <=> (4R)-4-Hydroxy-2-oxoglutarate + L-Glutamate (R05052, EC 2.6.1.1). Catalysed by aspartate aminotransferase, cytoplasmic: GOT1 (120755979); aspartate aminotransferase, mitochondrial: GOT2 (120757746).
* (4R)-4-Hydroxy-2-oxoglutarate => Glyoxylate + Pyruvate. (4R)-4-Hydroxy-2-oxoglutarate <=> Pyruvate + Glyoxylate (R00471, EC 4.1.3.16). Catalysed by 4-hydroxy-2-oxoglutarate aldolase: HOGA1 (120755990).
* L-1-Pyrroline-3-hydroxy-5-carboxylate => L-erythro-4-Hydroxyglutamate. L-1-Pyrroline-3-hydroxy-5-carboxylate + NAD+ + 2 H2O <=> L-erythro-4-Hydroxyglutamate + NADH + H+ (R04444, EC 1.2.1.88). Catalysed by 1-pyrroline-5-carboxylate dehydrogenase: ALDH4A1.
* L-1-Pyrroline-3-hydroxy-5-carboxylate => L-erythro-4-Hydroxyglutamate. L-1-Pyrroline-3-hydroxy-5-carboxylate + NADP+ + 2 H2O <=> L-erythro-4-Hydroxyglutamate + NADPH + H+ (R04445, EC 1.2.1.88). Catalysed by 1-pyrroline-5-carboxylate dehydrogenase: ALDH4A1.
* D-Proline => 1-Pyrroline-2-carboxylate. D-Proline + Oxygen <=> 1-Pyrroline-2-carboxylate + Hydrogen peroxide (R02894, EC 1.4.3.3). Catalysed by D-amino-acid oxidase: DAO (120760490).
* Peptide => L-Proline. Peptide + H2O <=> L-Proline + Peptide (R00135, EC 3.4.11.5). Catalysed by cytosol aminopeptidase: LAP3 (120753557).
* trans-3-Hydroxy-L-proline => 1-Pyrroline-2-carboxylate. trans-3-Hydroxy-L-proline <=> 1-Pyrroline-2-carboxylate + H2O (R04374, EC 4.2.1.77). Catalysed by trans-L-3-hydroxyproline dehydratase: L3HYPDH (120754326).

[Compounds on the reference map, across all species]
Peptide; S-Adenosyl-L-methionine; Pyruvate; L-Glutamate; Glyoxylate; L-Arginine; L-Ornithine; Urea; Putrescine; L-Proline; Agmatine; Sarcosine; p-Coumaroyl-CoA; Creatine; Spermidine; 4-Aminobutanoate; Feruloyl-CoA; 5-Aminopentanoate; N-Carbamoylputrescine; L-Aspartate 4-semialdehyde; Nitric oxide; 4-Aminobutyraldehyde; Guanidinoacetate; Spermine; D-Proline; Creatinine; Homocarnosine; 1,3-Diaminopropane; 4-Guanidinobutanoate; N-Carbamoylsarcosine; 5-Amino-2-oxopentanoic acid; S-Adenosylmethioninamine; Hydroxyproline; L-Glutamate 5-semialdehyde; N-Acetyl-L-glutamate 5-semialdehyde; Nopaline; Phosphocreatine; N-Methylhydantoin; 4-Guanidinobutanal; N-Acetylputrescine; 4-Acetamidobutanoate; 4-Guanidinobutanamide; Phosphoguanidinoacetate; L-Glutamyl 5-phosphate; N2-Succinyl-L-arginine; Norspermidine; N2-Succinyl-L-ornithine; 1-Pyrroline-2-carboxylate; 5-Guanidino-2-oxopentanoate; (S)-1-Pyrroline-5-carboxylate; Octopine; L-1-Pyrroline-3-hydroxy-5-carboxylate; trans-3-Hydroxy-L-proline; N-Succinyl-L-glutamate; N-Succinyl-L-glutamate 5-semialdehyde; N(omega)-Hydroxyarginine; N4-Acetylaminobutanal; L-4-Hydroxyglutamate semialdehyde; L-Arginine phosphate; (4R)-4-Hydroxy-2-oxoglutarate; L-erythro-4-Hydroxyglutamate; Feruloylputrescine; gamma-L-Glutamylputrescine; gamma-Glutamyl-gamma-aminobutyraldehyde; 4-(L-gamma-Glutamylamino)butanoate; Carboxyspermidine; Carboxynorspermidine; p-Coumaroylputrescine; cis-3-Hydroxy-L-proline; N1-(3-Aminopropyl)agmatine; N1-[(S)-3-amino-3-carboxypropyl]agmatine

[Modules complete in this genome]
* Polyamine biosynthesis, arginine => ornithine => putrescine (M00134)
* GABA biosynthesis, eukaryotes, putrescine => GABA (M00135)
* Creatine pathway (M00047)
* Proline biosynthesis, glutamate => proline (M00015)
* Proline degradation, proline => glutamate (M00970)
* Proline metabolism (M00972)

[Related pathways]
* Citrate cycle (TCA cycle); Arginine biosynthesis; Alanine, aspartate and glutamate metabolism; Glycine, serine and threonine metabolism; Cysteine and methionine metabolism; Lysine degradation; beta-Alanine metabolism; D-Amino acid metabolism; Glutathione metabolism; Glyoxylate and dicarboxylate metabolism; Butanoate metabolism; Pantothenate and CoA biosynthesis
